ubiquinol-7 biosynthesis (eukaryotic) in Dictyota dichotoma
Subsystem of 16bestgem Dictyota dichotoma MALE, a genome-scale metabolic model of Dictyota dichotoma. It holds 3 reactions and 3 genes.

reaction | equation | compartment | EC | gene rule | PMID
RXN-9222 | all-trans-heptaprenyl diphosphate + 4-Hydroxybenzoate → 4-hydroxy-3-heptaprenylbenzoate + diphosphate | cytosol | - | D_dichotoma_M_contig282_9742_1 | -
2-heptaprenyl-6-methoxy-1,4-benzoquinone methyltransferase | S-adenosyl-L-methionine + 2-methoxy-6-all trans-heptaprenyl-1,4-benzoquinol → H+ + 6-methoxy-3-methyl-2-all-trans-heptaprenyl-1,4-benzoquinol + S-adenosyl-L-homocysteine | cytosol | - | D_dichotoma_M_contig2214_7406_1 | -
3-demethylubiquinone-7 3-O-methyltransferase | 3-demethylubiquinol-7 + S-adenosyl-L-methionine → H+ + ubiquinol-7 + S-adenosyl-L-homocysteine | cytosol | - | D_dichotoma_M_contig330_11359_1 | -

Genes: D_dichotoma_M_contig282_9742_1, D_dichotoma_M_contig2214_7406_1, D_dichotoma_M_contig330_11359_1